One subsystem of EMBL GEMs Salegentibacter holothuriorum DSM 23405, a genome-scale metabolic model of Salegentibacter holothuriorum DSM 23405: 24 reactions and 25 genes.
The model file names no subsystems; reactions are grouped by the subsystem or pathway that their identifiers have in BiGG, VMH, KEGG or MetaCyc, so a group may be only a fragment of its pathway.

1. 4-aminobutyrate transaminase, EC 2.6.1.19
   4-Aminobutanoate + 2-Oxoglutarate => L-Glutamate + Succinic semialdehyde  (cytosol)
   Genes: WP_079722055.1

2. N-acetylglutamate synthase, EC 2.3.1.1
   Acetyl-CoA + L-Glutamate => N-Acetyl-L-glutamate + CoA + H+  (cytosol)

3. Acetylglutamate kinase, EC 2.7.2.8
   N-Acetyl-L-glutamate + ATP => N-Acetyl-L-glutamyl 5-phosphate + ADP  (cytosol)
   Genes: WP_079719446.1

4. N-acetyl-g-glutamyl-phosphate reductase, EC 1.2.1.38
   N-Acetyl-L-glutamate 5-semialdehyde + NADP+ + Phosphate <=> N-Acetyl-L-glutamyl 5-phosphate + H+ + NADPH  (cytosol)
   Genes: WP_079719449.1

5. Acetylornithine transaminase, EC 2.6.1.11
   N2-Acetyl-L-ornithine + 2-Oxoglutarate <=> N-Acetyl-L-glutamate 5-semialdehyde + L-Glutamate  (cytosol)
   Genes: WP_079719448.1 or WP_079719578.1

6. Glutamate 5-kinase, EC 2.7.2.11
   ATP + L-Glutamate => ADP + L-Glutamate 5-phosphate  (cytosol)
   Genes: WP_079719319.1

7. Glutamate-5-semialdehyde dehydrogenase, EC 1.2.1.41
   L-Glutamate 5-phosphate + H+ + NADPH => L-Glutamate 5-semialdehyde + NADP+ + Phosphate  (cytosol)
   Genes: WP_079719320.1

8. L-glutamate 5-semialdehyde dehydratase (spontaneous)
   L-Glutamate 5-semialdehyde => 1-Pyrroline-5-carboxylate + H+ + H2O  (cytosol)
   Genes: none (spontaneous)

9. 1-pyrroline-5-carboxylate dehydrogenase, EC 1.5.1.12
   1-Pyrroline-5-carboxylate + 2 H2O + NAD+ => L-Glutamate + H+ + NADH  (cytosol)
   Genes: WP_079719271.1 or WP_079721851.1

10. Pyrroline-5-carboxylate reductase, EC 1.5.1.2
   1-Pyrroline-5-carboxylate + 2 H+ + NADPH => NADP+ + L-Proline  (cytosol)
   Genes: WP_079719318.1 or WP_079719671.1

11. Proline dehydrogenase, EC 1.5.99.8
   FAD + L-Proline => 1-Pyrroline-5-carboxylate + FADH2 + H+  (cytosol)
   Genes: WP_079719271.1

12. Pyrroline-5-carboxylate reductase(nadh), EC 1.5.99.8
   1-Pyrroline-5-carboxylate + 2 H+ + NADH => NAD+ + L-Proline  (cytosol)
   Genes: WP_079719671.1

13. Succinate-semialdehyde dehydrogenase (NAD), EC 1.2.1.24
   H2O + NAD+ + Succinic semialdehyde => 2 H+ + NADH + Succinate  (cytosol)
   Genes: WP_079719058.1 or WP_079722049.1

14. Succinate-semialdehyde dehydrogenase (NADP), EC 1.2.1.79
   H2O + NADP+ + Succinic semialdehyde => 2 H+ + NADPH + Succinate  (cytosol)
   Genes: WP_079719058.1 or WP_079722049.1

15. Acetylornithine deacetylase, EC 3.5.1.16
   N2-Acetyl-L-ornithine + H2O => Acetate + Ornithine  (cytosol)
   Genes: WP_079719445.1

16. Ornithine carbamoyltransferase, EC 2.1.3.3
   Carbamoyl phosphate + Ornithine <=> L-Citrulline + H+ + Phosphate  (cytosol)
   Genes: WP_079719447.1

17. Argininosuccinate synthase, EC 6.3.4.5
   L-Aspartate + ATP + L-Citrulline => AMP + N(omega)-(L-Arginino)succinate + H+ + Diphosphate  (cytosol)
   Genes: WP_079719450.1

18. Argininosuccinate lyase, EC 4.3.2.1
   N(omega)-(L-Arginino)succinate <=> L-Arginine + Fumarate  (cytosol)
   Genes: WP_079719444.1

19. Arginine decarboxylase, EC 4.1.1.19
   L-Arginine + H+ => Agmatine + CO2  (cytosol)
   Genes: WP_079719779.1 or WP_079722052.1

20. Agmatinase, EC 3.5.3.11
   Agmatine + H2O => Putrescine + Urea  (cytosol)
   Genes: WP_079719778.1

21. Putrescine Transaminase, EC 2.6.1.82
   2-Oxoglutarate + Putrescine => 4-Aminobutanal + L-Glutamate  (cytosol)
   Genes: WP_079722055.1

22. Ornithine transaminase, EC 2.6.1.13
   2-Oxoglutarate + Ornithine => L-Glutamate + L-Glutamate 5-semialdehyde  (cytosol)
   Genes: WP_079719223.1 or WP_079719448.1

23. Aminopeptidase (pro-gly)
   H2O + L-Prolinylglycine => Glycine + L-Proline  (cytosol)
   Genes: WP_079719567.1 or WP_079721232.1

24. Carbamoyl-phosphate synthase (glutamine-hydrolysing), EC 6.3.5.5
   2 ATP + L-Glutamine + H2O + Bicarbonate => 2 ADP + Carbamoyl phosphate + L-Glutamate + 2 H+ + Phosphate  (cytosol)
   Genes: WP_079719206.1 or WP_079721840.1 or (WP_079719206.1 and WP_079721840.1)

Subsystem: Arginine and proline metabolism